# External stimuli response > gravity > sensing and signalling > ubiquitin protein ligase (SGR9)

Organism: Carica papaya
Source: MapMan bin assignment (PLAZA 5.0)

Genes assigned to this bin (1):
- Cpa.g.sc114.28

Identifier: 26.3.1.1
Parent bin: External stimuli response > gravity > sensing and signalling
